One subsystem of Chlorella Ohadii GEM (fayazsoleymani/c_ohadii_GEM), a genome-scale metabolic model of Chlorella ohadii: 3 reactions and 4 genes.

- ATP + CoA + CPD66-39 → Saturated-Fatty-Acyl-CoA + AMP + diphosphate in the peroxisome. Long-chain-fatty-acid--CoA ligase ACSBG2;fatty acid-CoA ligase;long-chain acyl-CoA synthetase;Long-chain-fatty-acid--CoA ligase 5;Long-chain-fatty-acid--CoA ligase ACSBG1;fatty acid:CoA ligase (AMP-forming);fatty acyl-CoA synthetase;Long-chain-fatty-acid--CoA ligase 3;Long-chain-fatty-acid--CoA ligase 6;Long-chain-fatty-acid--CoA ligase 4;short chain acyl-CoA synthetase;2,3,4-saturated fatty acyl-CoA ligase, encoded by KAI7845744.1.
- H2O + TRANS-D2-ENOYL-COA → L-3-HYDROXYACYL-COA in the mitochondrion. enoyl-CoA hydratase;Enoyl-CoA hydratase, mitochondrial;(3S)-3-hydroxyacyl-CoA hydro-lyase;2-enoyl-CoA hydratase (EC 4.2.1.17), encoded by KAI7838571.1.
- NAD+ + L-3-HYDROXYACYL-COA → H+ + NADH + 3-KETOACYL-COA in the endoplasmicReticulum. (S)-3-hydroxyacyl-CoA:NAD+ oxidoreductase;3S-hydroxyacyl-CoA dehydrogenase;Hydroxyacyl-coenzyme A dehydrogenase, mitochondrial;3-hydroxyacyl-CoA dehydrogenase;3-hydroxyacyl-CoA dehydrogenase type-2_endoplasmicReticulum (EC 1.1.1.35), encoded by KAI7838795.1 or KAI7835999.1.

Genes: KAI7845744.1, KAI7838571.1, KAI7838795.1, KAI7835999.1

Subsystem: fatty acid beta-oxidation I (generic)